EMBL GEMs Pararhizobium polonicum F5 1: Cell Envelope Biosynthesis
Organism: Pararhizobium polonicum F5 1
109 reactions and 48 genes.
The model file names no subsystems; reactions are grouped by the subsystem or pathway that their identifiers have in BiGG, VMH, KEGG or MetaCyc, so a group may be only a fragment of its pathway.

1. 3-oxoacyl-[acyl-carrier-protein] reductase (n-C4:0) (3OAR40), EC 1.1.1.100
   Acetoacetyl-ACP + H+ + NADPH <=> (3R)-3-Hydroxyacyl-[acyl-carrier protein] + NADP+  (cytosol)
   Genes: WP_068953143.1 or WP_068954720.1 or WP_068955211.1 or WP_068956234.1 or WP_068958959.1

2. 3-hydroxyacyl-[acyl-carrier-protein] dehydratase (n-C4:0) (3HAD40), EC 4.2.1.58
   (3R)-3-Hydroxyacyl-[acyl-carrier protein] => But-2-enoyl-[acyl-carrier protein] + H2O  (cytosol)
   Genes: WP_037166637.1 or WP_068952160.1 or WP_068955916.1

3. Enoyl-[acyl-carrier-protein] reductase (NADH) (n-C4:0) (EAR40x), EC 2.3.1.-
   But-2-enoyl-[acyl-carrier protein] + H+ + NADH => Butyryl-ACP (n-C4:0ACP) + NAD+  (cytosol)
   Genes: WP_068952164.1 or WP_068957519.1

4. 3-oxoacyl-[acyl-carrier-protein] synthase (n-C6:0) (3OAS60), EC 2.3.1.86
   Butyryl-ACP (n-C4:0ACP) + H+ + Malonyl-[acyl-carrier protein] => 3-Oxohexanoyl-[acyl-carrier protein] + Acyl carrier protein + CO2  (cytosol)
   Genes: WP_068952162.1 or WP_068953146.1 or WP_068953297.1 or WP_068956463.1

5. 3-oxoacyl-[acyl-carrier-protein] reductase (n-C6:0) (3OAR60), EC 2.3.1.86
   3-Oxohexanoyl-[acyl-carrier protein] + H+ + NADPH <=> (R)-3-Hydroxyhexanoyl-[acyl-carrier protein] + NADP+  (cytosol)
   Genes: WP_068953143.1 or WP_068954720.1 or WP_068955211.1 or WP_068956234.1 or WP_068958959.1

6. 3-hydroxyacyl-[acyl-carrier-protein] dehydratase (n-C6:0) (3HAD60), EC 4.2.1.59
   (R)-3-Hydroxyhexanoyl-[acyl-carrier protein] => H2O + Trans-Hex-2-enoyl-[acyl-carrier protein]  (cytosol)
   Genes: WP_037166637.1 or WP_068952160.1 or WP_068955916.1

7. Enoyl-[acyl-carrier-protein] reductase (NADH) (n-C6:0) (EAR60x), EC 2.3.1.-
   H+ + NADH + Trans-Hex-2-enoyl-[acyl-carrier protein] => Hexanoyl-ACP (n-C6:0ACP) + NAD+  (cytosol)
   Genes: WP_068952164.1 or WP_068957519.1

8. 3-oxoacyl-[acyl-carrier-protein] synthase (n-C8:0) (3OAS80), EC 2.3.1.86
   H+ + Hexanoyl-ACP (n-C6:0ACP) + Malonyl-[acyl-carrier protein] => 3-Oxooctanoyl-[acyl-carrier protein] + Acyl carrier protein + CO2  (cytosol)
   Genes: WP_068952162.1 or WP_068953146.1 or WP_068953297.1 or WP_068956463.1

9. 3-oxoacyl-[acyl-carrier-protein] reductase (n-C8:0) (3OAR80), EC 2.3.1.86
   3-Oxooctanoyl-[acyl-carrier protein] + H+ + NADPH <=> (R)-3-Hydroxyoctanoyl-[acyl-carrier protein] + NADP+  (cytosol)
   Genes: WP_068953143.1 or WP_068954720.1 or WP_068955211.1 or WP_068956234.1 or WP_068958959.1

10. 3-hydroxyacyl-[acyl-carrier-protein] dehydratase (n-C8:0) (3HAD80), EC 4.2.1.59
   (R)-3-Hydroxyoctanoyl-[acyl-carrier protein] => H2O + Trans-Oct-2-enoyl-[acyl-carrier protein]  (cytosol)
   Genes: WP_037166637.1 or WP_068952160.1 or WP_068955916.1

11. Enoyl-[acyl-carrier-protein] reductase (NADH) (n-C8:0) (EAR80x), EC 2.3.1.-
   H+ + NADH + Trans-Oct-2-enoyl-[acyl-carrier protein] => NAD+ + Octanoyl-ACP (n-C8:0ACP)  (cytosol)
   Genes: WP_068952164.1 or WP_068957519.1

12. 3-oxoacyl-[acyl-carrier-protein] synthase (n-C10:0) (3OAS100), EC 2.3.1.86
   H+ + Malonyl-[acyl-carrier protein] + Octanoyl-ACP (n-C8:0ACP) => 3-Oxodecanoyl-[acyl-carrier protein] + Acyl carrier protein + CO2  (cytosol)
   Genes: WP_068952162.1 or WP_068953146.1 or WP_068953297.1 or WP_068956463.1

13. 3-oxoacyl-[acyl-carrier-protein] reductase (n-C10:0) (3OAR100), EC 2.3.1.86
   3-Oxodecanoyl-[acyl-carrier protein] + H+ + NADPH <=> (R)-3-Hydroxydecanoyl-[acyl-carrier protein] + NADP+  (cytosol)
   Genes: WP_068953143.1 or WP_068954720.1 or WP_068955211.1 or WP_068956234.1 or WP_068958959.1

14. 3-hydroxyacyl-[acyl-carrier-protein] dehydratase (n-C10:0) (3HAD100), EC 4.2.1.59
   (R)-3-Hydroxydecanoyl-[acyl-carrier protein] => H2O + Trans-Dec-2-enoyl-[acyl-carrier protein]  (cytosol)
   Genes: WP_037166637.1 or WP_068952160.1 or WP_068955916.1

15. Enoyl-[acyl-carrier-protein] reductase (NADH) (n-C10:0) (EAR100x), EC 2.3.1.-
   H+ + NADH + Trans-Dec-2-enoyl-[acyl-carrier protein] => Decanoyl-ACP (n-C10:0ACP) + NAD+  (cytosol)
   Genes: WP_068952164.1 or WP_068957519.1

16. 3-oxoacyl-[acyl-carrier-protein] synthase (n-C12:0) (3OAS120), EC 2.3.1.86
   Decanoyl-ACP (n-C10:0ACP) + H+ + Malonyl-[acyl-carrier protein] => 3-Oxododecanoyl-[acyl-carrier protein] + Acyl carrier protein + CO2  (cytosol)
   Genes: WP_068952162.1 or WP_068953146.1 or WP_068953297.1 or WP_068956463.1

17. 3-oxoacyl-[acyl-carrier-protein] reductase (n-C12:0) (3OAR120), EC 2.3.1.86
   3-Oxododecanoyl-[acyl-carrier protein] + H+ + NADPH <=> (R)-3-Hydroxydodecanoyl-[acyl-carrier protein] + NADP+  (cytosol)
   Genes: WP_068953143.1 or WP_068954720.1 or WP_068955211.1 or WP_068956234.1 or WP_068958959.1

18. 3-hydroxyacyl-[acyl-carrier-protein] dehydratase (n-C12:0) (3HAD120), EC 4.2.1.59
   (R)-3-Hydroxydodecanoyl-[acyl-carrier protein] => H2O + Trans-Dodec-2-enoyl-[acyl-carrier protein]  (cytosol)
   Genes: WP_037166637.1 or WP_068952160.1 or WP_068955916.1

19. Enoyl-[acyl-carrier-protein] reductase (NADH) (n-C12:0) (EAR120x), EC 2.3.1.-
   H+ + NADH + Trans-Dodec-2-enoyl-[acyl-carrier protein] => Dodecanoyl-ACP (n-C12:0ACP) + NAD+  (cytosol)
   Genes: WP_068952164.1 or WP_068957519.1

20. 3-oxoacyl-[acyl-carrier-protein] synthase (n-C14:0) (3OAS140), EC 2.3.1.86
   Dodecanoyl-ACP (n-C12:0ACP) + H+ + Malonyl-[acyl-carrier protein] => 3-Oxotetradecanoyl-[acyl-carrier protein] + Acyl carrier protein + CO2  (cytosol)
   Genes: WP_068952162.1 or WP_068953146.1 or WP_068953297.1 or WP_068956463.1

21. 3-oxoacyl-[acyl-carrier-protein] reductase (n-C14:0) (3OAR140), EC 2.3.1.86
   3-Oxotetradecanoyl-[acyl-carrier protein] + H+ + NADPH <=> (R)-3-Hydroxytetradecanoyl-[acyl-carrier protein] + NADP+  (cytosol)
   Genes: WP_068953143.1 or WP_068954720.1 or WP_068955211.1 or WP_068956234.1 or WP_068958959.1

22. 3-hydroxyacyl-[acyl-carrier-protein] dehydratase (n-C14:0) (3HAD140), EC 4.2.1.59
   (R)-3-Hydroxytetradecanoyl-[acyl-carrier protein] => H2O + Trans-Tetradec-2-enoyl-[acyl-carrier protein]  (cytosol)
   Genes: WP_037166637.1 or WP_068952160.1 or WP_068955916.1

23. Enoyl-[acyl-carrier-protein] reductase (NADH) (n-C14:0) (EAR140x), EC 2.3.1.-
   H+ + NADH + Trans-Tetradec-2-enoyl-[acyl-carrier protein] => Myristoyl-ACP (n-C14:0ACP) + NAD+  (cytosol)
   Genes: WP_068952164.1 or WP_068957519.1

24. 3-oxoacyl-[acyl-carrier-protein] synthase (n-C16:0) (3OAS160), EC 2.3.1.86
   H+ + Malonyl-[acyl-carrier protein] + Myristoyl-ACP (n-C14:0ACP) => 3-Oxohexadecanoyl-[acyl-carrier protein] + Acyl carrier protein + CO2  (cytosol)
   Genes: WP_068952162.1 or WP_068953146.1 or WP_068953297.1 or WP_068956463.1

25. 3-oxoacyl-[acyl-carrier-protein] reductase (n-C16:0) (3OAR160), EC 2.3.1.86
   3-Oxohexadecanoyl-[acyl-carrier protein] + H+ + NADPH <=> R-3-hydroxypalmitoyl-[acyl-carrier protein] + NADP+  (cytosol)
   Genes: WP_068953143.1 or WP_068954720.1 or WP_068955211.1 or WP_068956234.1 or WP_068958959.1

26. 3-hydroxyacyl-[acyl-carrier-protein] dehydratase (n-C16:0) (3HAD160), EC 4.2.1.59
   R-3-hydroxypalmitoyl-[acyl-carrier protein] => H2O + Trans-Hexadec-2-enoyl-[acyl-carrier protein]  (cytosol)
   Genes: WP_037166637.1 or WP_068952160.1 or WP_068955916.1

27. Enoyl-[acyl-carrier-protein] reductase (NADH) (n-C16:0) (EAR160x), EC 1.3.1.9
   H+ + NADH + Trans-Hexadec-2-enoyl-[acyl-carrier protein] => NAD+ + Palmitoyl-ACP (n-C16:0ACP)  (cytosol)
   Genes: WP_068952164.1 or WP_068957519.1

28. 3-oxoacyl-[acyl-carrier-protein] synthase (n-C18:0) (3OAS180), EC 2.3.1.41
   H+ + Malonyl-[acyl-carrier protein] + Palmitoyl-ACP (n-C16:0ACP) => 3-Oxooctadecanoyl-[acyl-carrier protein] + Acyl carrier protein + CO2  (cytosol)
   Genes: WP_068952162.1 or WP_068953146.1 or WP_068953297.1 or WP_068956463.1

29. 3-oxoacyl-[acyl-carrier-protein] reductase (n-C18:0) (3OAR180), EC 1.1.1.100
   3-Oxooctadecanoyl-[acyl-carrier protein] + H+ + NADPH <=> (R)-3-Hydroxyoctadecanoyl-[acyl-carrier protein] + NADP+  (cytosol)
   Genes: WP_068953143.1 or WP_068954720.1 or WP_068955211.1 or WP_068956234.1 or WP_068958959.1

30. 3-hydroxyacyl-[acyl-carrier-protein] dehydratase (n-C18:0) (3HAD180), EC 4.2.1.61
   (R)-3-Hydroxyoctadecanoyl-[acyl-carrier protein] => H2O + Trans-octadec-2-enoyl-[acyl-carrier protein]  (cytosol)
   Genes: WP_037166637.1 or WP_068952160.1 or WP_068955916.1

31. Enoyl-[acyl-carrier-protein] reductase (NADH) (n-C18:0) (EAR180x), EC 1.3.1.9
   H+ + NADH + Trans-octadec-2-enoyl-[acyl-carrier protein] => NAD+ + Octadecanoyl-ACP (n-C18:0ACP)  (cytosol)
   Genes: WP_068952164.1 or WP_068957519.1

32. Enoyl-[acyl-carrier-protein] reductase (NADPH) (n-C18:0) (EAR180y), EC 1.3.1.10
   H+ + NADPH + Trans-octadec-2-enoyl-[acyl-carrier protein] => NADP+ + Octadecanoyl-ACP (n-C18:0ACP)  (cytosol)
   Genes: WP_068952164.1 or WP_068957519.1

33. Acyl-[acyl-carrier-protein] synthetase  (n-C14:1) (AACPS2), EC 6.2.1.20
   Acyl carrier protein + ATP + Tetradecenoate (n-C14:1) => AMP + Diphosphate + Cis-tetradec-7-enoyl-[acyl-carrier protein] (n-C14:1)  (cytosol)

34. 3-oxoacyl-[acyl-carrier-protein] synthase (n-C16:1) (3OAS161), EC 2.3.1.41
   H+ + Malonyl-[acyl-carrier protein] + Cis-tetradec-7-enoyl-[acyl-carrier protein] (n-C14:1) => 3-oxo-cis-palm-9-eoyl-[acyl-carrier protein] + Acyl carrier protein + CO2  (cytosol)
   Genes: WP_068952162.1 or WP_068953146.1 or WP_068953297.1 or WP_068956463.1

35. 3-oxoacyl-[acyl-carrier-protein] reductase (n-C16:1) (3OAR161), EC 1.1.1.100
   3-oxo-cis-palm-9-eoyl-[acyl-carrier protein] + H+ + NADPH => (R)-3-hydroxy-cis-palm-9-eoyl-[acyl-carrier protein] + NADP+  (cytosol)
   Genes: WP_068953143.1 or WP_068954720.1 or WP_068955211.1 or WP_068956234.1 or WP_068958959.1

36. 3-hydroxyacyl-[acyl-carrier-protein] dehydratase (n-C16:1) (3HAD161), EC 4.2.1.61
   (R)-3-hydroxy-cis-palm-9-eoyl-[acyl-carrier protein] => H2O + Trans-3-cis-9-palmitoleoyl-[acyl-carrier protein]  (cytosol)
   Genes: WP_037166637.1 or WP_068952160.1 or WP_068955916.1

37. Enoyl-[acyl-carrier-protein] reductase (NADH) (n-C16:1) (EAR161x), EC 1.3.1.9
   H+ + NADH + Trans-3-cis-9-palmitoleoyl-[acyl-carrier protein] => Cis-hexadec-9-enoyl-[acyl-carrier protein] (n-C16:1) + NAD+  (cytosol)
   Genes: WP_068952164.1 or WP_068957519.1

38. 3-oxoacyl-[acyl-carrier-protein] synthase (n-C18:1) (3OAS181), EC 2.3.1.179
   H+ + Cis-hexadec-9-enoyl-[acyl-carrier protein] (n-C16:1) + Malonyl-[acyl-carrier protein] => 3-oxo-cis-vacc-11-enoyl-[acyl-carrier protein] + Acyl carrier protein + CO2  (cytosol)
   Genes: WP_068952162.1 or WP_068953146.1 or WP_068953297.1 or WP_068956463.1

39. 3-oxoacyl-[acyl-carrier-protein] reductase (n-C18:1) (3OAR181), EC 1.1.1.100
   3-oxo-cis-vacc-11-enoyl-[acyl-carrier protein] + H+ + NADPH => (R)-3-hydroxy-cis-vacc-11-enoyl-[acyl-carrier protein] + NADP+  (cytosol)
   Genes: WP_068953143.1 or WP_068954720.1 or WP_068955211.1 or WP_068956234.1 or WP_068958959.1

40. 3-hydroxyacyl-[acyl-carrier-protein] dehydratase (n-C18:1) (3HAD181), EC 4.2.1.61
   (R)-3-hydroxy-cis-vacc-11-enoyl-[acyl-carrier protein] => H2O + Trans-3-cis-11-vacceoyl-[acyl-carrier protein]  (cytosol)
   Genes: WP_037166637.1 or WP_068952160.1 or WP_068955916.1

41. Enoyl-[acyl-carrier-protein] reductase (NADH) (n-C18:1) (EAR181x), EC 1.3.1.9
   H+ + NADH + Trans-3-cis-11-vacceoyl-[acyl-carrier protein] => NAD+ + Cis-octadec-11-enoyl-[acyl-carrier protein] (n-C18:1)  (cytosol)
   Genes: WP_068952164.1 or WP_068957519.1

42. Enoyl-[acyl-carrier-protein] reductase (NADPH) (n-C18:1) (EAR181y), EC 1.3.1.10
   H+ + NADPH + Trans-3-cis-11-vacceoyl-[acyl-carrier protein] => NADP+ + Cis-octadec-11-enoyl-[acyl-carrier protein] (n-C18:1)  (cytosol)
   Genes: WP_068952164.1 or WP_068957519.1

43. Acyl-[acyl-carrier-protein] synthetase  (n-C16:1) (AACPS4)
   Acyl carrier protein + ATP + Hexadecenoate (n-C16:1) => AMP + Cis-hexadec-9-enoyl-[acyl-carrier protein] (n-C16:1) + Diphosphate  (cytosol)

44. Acyl-[acyl-carrier-protein] synthetase  (n-C12:0) (AACPS7), EC 6.2.1.
   Acyl carrier protein + ATP + Dodecanoate (n-C12:0) => AMP + Dodecanoyl-ACP (n-C12:0ACP) + Diphosphate  (cytosol)

45. Enoyl-[acyl-carrier-protein] reductase (NADPH) (n-C16:1) (EAR161y), EC 1.3.1.10
   H+ + NADPH + Trans-3-cis-9-palmitoleoyl-[acyl-carrier protein] => Cis-hexadec-9-enoyl-[acyl-carrier protein] (n-C16:1) + NADP+  (cytosol)
   Genes: WP_068952164.1 or WP_068957519.1

46. Enoyl-[acyl-carrier-protein] reductase (NADPH) (n-C16:0) (EAR160y), EC 1.3.1.10
   H+ + NADPH + Trans-Hexadec-2-enoyl-[acyl-carrier protein] => NADP+ + Palmitoyl-ACP (n-C16:0ACP)  (cytosol)
   Genes: WP_068952164.1 or WP_068957519.1

47. Enoyl-[acyl-carrier-protein] reductase (NADPH) (n-C14:0) (EAR140y), EC 2.3.1.86
   H+ + NADPH + Trans-Tetradec-2-enoyl-[acyl-carrier protein] => Myristoyl-ACP (n-C14:0ACP) + NADP+  (cytosol)
   Genes: WP_068952164.1 or WP_068957519.1

48. Enoyl-[acyl-carrier-protein] reductase (NADPH) (n-C12:0) (EAR120y), EC 2.3.1.86
   H+ + NADPH + Trans-Dodec-2-enoyl-[acyl-carrier protein] => Dodecanoyl-ACP (n-C12:0ACP) + NADP+  (cytosol)
   Genes: WP_068952164.1 or WP_068957519.1

49. Enoyl-[acyl-carrier-protein] reductase (NADPH) (n-C10:0) (EAR100y), EC 2.3.1.86
   H+ + NADPH + Trans-Dec-2-enoyl-[acyl-carrier protein] => Decanoyl-ACP (n-C10:0ACP) + NADP+  (cytosol)
   Genes: WP_068952164.1 or WP_068957519.1

50. Trans-2-decenoyl-ACP isomerase (T2DECAI)
   Trans-Dec-2-enoyl-[acyl-carrier protein] <=> Cis-dec-3-enoyl-[acyl-carrier protein] (n-C10:1)  (cytosol)
   Genes: WP_037166637.1 or WP_068952160.1

51. 3-oxoacyl-[acyl-carrier-protein] synthase (n-C12:1) (3OAS121), EC 2.3.1.41
   Cis-dec-3-enoyl-[acyl-carrier protein] (n-C10:1) + H+ + Malonyl-[acyl-carrier protein] => 3-oxo-cis-dodec-5-enoyl-[acyl-carrier protein] + Acyl carrier protein + CO2  (cytosol)
   Genes: WP_068952162.1 or WP_068953146.1 or WP_068953297.1 or WP_068956463.1

52. 3-oxoacyl-[acyl-carrier-protein] reductase (n-C12:1) (3OAR121), EC 1.1.1.100
   3-oxo-cis-dodec-5-enoyl-[acyl-carrier protein] + H+ + NADPH => (R)-3-hydroxy-cis-dodec-5-enoyl-[acyl-carrier protein] + NADP+  (cytosol)
   Genes: WP_068953143.1 or WP_068954720.1 or WP_068955211.1 or WP_068956234.1 or WP_068958959.1

53. 3-hydroxyacyl-[acyl-carrier-protein] dehydratase (n-C12:1) (3HAD121), EC 4.2.1.61
   (R)-3-hydroxy-cis-dodec-5-enoyl-[acyl-carrier protein] => H2O + Trans-3-cis-5-dodecenoyl-[acyl-carrier protein]  (cytosol)
   Genes: WP_037166637.1 or WP_068952160.1 or WP_068955916.1

54. Enoyl-[acyl-carrier-protein] reductase (NADH) (n-C12:1) (EAR121x), EC 1.3.1.9
   H+ + NADH + Trans-3-cis-5-dodecenoyl-[acyl-carrier protein] => Cis-dodec-5-enoyl-[acyl-carrier protein] (n-C12:1) + NAD+  (cytosol)
   Genes: WP_068952164.1 or WP_068957519.1

55. 3-oxoacyl-[acyl-carrier-protein] synthase (n-C14:1) (3OAS141), EC 2.3.1.41
   Cis-dodec-5-enoyl-[acyl-carrier protein] (n-C12:1) + H+ + Malonyl-[acyl-carrier protein] => 3-oxo-cis-myristol-7-eoyl-[acyl-carrier protein] + Acyl carrier protein + CO2  (cytosol)
   Genes: WP_068952162.1 or WP_068953146.1 or WP_068953297.1 or WP_068956463.1

56. 3-oxoacyl-[acyl-carrier-protein] reductase (n-C14:1) (3OAR141), EC 1.1.1.100
   3-oxo-cis-myristol-7-eoyl-[acyl-carrier protein] + H+ + NADPH => (R)-3-hydroxy-cis-myristol-7-eoyl-[acyl-carrier protein] + NADP+  (cytosol)
   Genes: WP_068953143.1 or WP_068954720.1 or WP_068955211.1 or WP_068956234.1 or WP_068958959.1

57. 3-hydroxyacyl-[acyl-carrier-protein] dehydratase (n-C14:1) (3HAD141), EC 4.2.1.61
   (R)-3-hydroxy-cis-myristol-7-eoyl-[acyl-carrier protein] => H2O + Trans-3-cis-7-myristoleoyl-[acyl-carrier protein]  (cytosol)
   Genes: WP_037166637.1 or WP_068952160.1 or WP_068955916.1

58. Enoyl-[acyl-carrier-protein] reductase (NADH) (n-C14:1) (EAR141x), EC 1.3.1.9
   H+ + NADH + Trans-3-cis-7-myristoleoyl-[acyl-carrier protein] => NAD+ + Cis-tetradec-7-enoyl-[acyl-carrier protein] (n-C14:1)  (cytosol)
   Genes: WP_068952164.1 or WP_068957519.1

59. Enoyl-[acyl-carrier-protein] reductase (NADPH) (n-C14:1) (EAR141y), EC 1.3.1.10
   H+ + NADPH + Trans-3-cis-7-myristoleoyl-[acyl-carrier protein] => NADP+ + Cis-tetradec-7-enoyl-[acyl-carrier protein] (n-C14:1)  (cytosol)
   Genes: WP_068952164.1 or WP_068957519.1

60. Enoyl-[acyl-carrier-protein] reductase (NADPH) (n-C12:1) (EAR121y), EC 1.3.1.10
   H+ + NADPH + Trans-3-cis-5-dodecenoyl-[acyl-carrier protein] => Cis-dodec-5-enoyl-[acyl-carrier protein] (n-C12:1) + NADP+  (cytosol)
   Genes: WP_068952164.1 or WP_068957519.1

61. Enoyl-[acyl-carrier-protein] reductase (NADPH) (n-C8:0) (EAR80y), EC 2.3.1.86
   H+ + NADPH + Trans-Oct-2-enoyl-[acyl-carrier protein] => NADP+ + Octanoyl-ACP (n-C8:0ACP)  (cytosol)
   Genes: WP_068952164.1 or WP_068957519.1

62. Enoyl-[acyl-carrier-protein] reductase (NADPH) (n-C6:0) (EAR60y), EC 2.3.1.86
   H+ + NADPH + Trans-Hex-2-enoyl-[acyl-carrier protein] => Hexanoyl-ACP (n-C6:0ACP) + NADP+  (cytosol)
   Genes: WP_068952164.1 or WP_068957519.1

63. Enoyl-[acyl-carrier-protein] reductase (NADPH) (n-C4:0) (EAR40y), EC 2.3.1.86
   But-2-enoyl-[acyl-carrier protein] + H+ + NADPH => Butyryl-ACP (n-C4:0ACP) + NADP+  (cytosol)
   Genes: WP_068952164.1 or WP_068957519.1

64. D-alanine-D-alanine ligase (reversible) (ALAALAr), EC 6.3.2.4
   2 D-Alanine + ATP <=> ADP + D-Alanyl-D-alanine + H+ + Phosphate  (cytosol)
   Genes: WP_068957032.1 or WP_068958477.1

65. UDP-N-acetylmuramoyl-L-alanyl-D-glutamyl-meso-2,6-diaminopimeloyl-D-alanyl-D-alanine synthetase (UGMDDS), EC 6.3.2.10
   D-Alanyl-D-alanine + ATP + UDP-N-acetylmuramoyl-L-alanyl-D-gamma-glutamyl-meso-2,6-diaminopimelate => ADP + H+ + Phosphate + UDP-N-acetylmuramoyl-L-alanyl-D-glutamyl-meso-2,6-diaminopimeloyl-D-alanyl-D-alanine  (cytosol)
   Genes: WP_068957050.1

66. Phospho-N-acetylmuramoyl-pentapeptide-transferase (meso-2,6-diaminopimelate) (PAPPT3), EC 2.7.8.13
   Undecaprenyl phosphate + UDP-N-acetylmuramoyl-L-alanyl-D-glutamyl-meso-2,6-diaminopimeloyl-D-alanyl-D-alanine => Undecaprenyl-diphospho-N-acetylmuramoyl-L-alanyl-D-glutamyl-meso-2,6-diaminopimeloyl-D-alanyl-D-alanine + UMP  (cytosol)
   Genes: WP_068957048.1

67. UDP-N-acetylglucosamine-N-acetylmuramyl-(pentapeptide)pyrophosphoryl-undecaprenol N-acetylglucosamine transferase (UAGPT3), EC 2.4.1.227
   UDP-N-acetyl-D-glucosamine + Undecaprenyl-diphospho-N-acetylmuramoyl-L-alanyl-D-glutamyl-meso-2,6-diaminopimeloyl-D-alanyl-D-alanine => H+ + Undecaprenyl-diphospho-N-acetylmuramoyl-(N-acetylglucosamine)-L-ala-D-glu-meso-2,6-diaminopimeloyl-D-ala-D-ala + UDP  (cytosol)
   Genes: WP_068957042.1

68. Ethanolamine ammonia-lyase (ETHAAL), EC 4.3.1.7
   Ethanolamine => Acetaldehyde + Ammonium  (cytosol)

69. Fatty-acid-CoA ligase (decanoate transport via vectoral Co-A coupling) (FACOAL100t2pp)
   ATP [cytosol] + CoA [cytosol] + Decanoate (n-C10:0) [periplasm] + H+ [periplasm] => AMP [cytosol] + Decanoyl-CoA (n-C10:0CoA) [cytosol] + H+ [cytosol] + Diphosphate [cytosol]
   Genes: WP_068951587.1 or WP_068959314.1

70. Fatty-acid-CoA thioesterase (decanoate) (FACOAE100), EC 3.1.2.2
   Decanoyl-CoA (n-C10:0CoA) + H2O => CoA + Decanoate (n-C10:0) + H+  (cytosol)
   Genes: WP_068955273.1

71. Fatty-acid-CoA ligase (dodecanoate transport via vectoral Co-A coupling) (FACOAL120t2pp)
   ATP [cytosol] + CoA [cytosol] + Dodecanoate (n-C12:0) [periplasm] + H+ [periplasm] => AMP [cytosol] + Dodecanoyl-CoA (n-C12:0CoA) [cytosol] + H+ [cytosol] + Diphosphate [cytosol]
   Genes: WP_068951587.1 or WP_068959314.1

72. Fatty-acid-CoA thioesterase (dodecanoate) (FACOAE120), EC 3.1.2.2
   Dodecanoyl-CoA (n-C12:0CoA) + H2O => CoA + Dodecanoate (n-C12:0) + H+  (cytosol)
   Genes: WP_068955273.1

73. Fatty-acid-CoA ligase (tetradecanoate transport via vectoral Co-A coupling) (FACOAL140t2pp)
   ATP [cytosol] + CoA [cytosol] + H+ [periplasm] + Tetradecanoate (n-C14:0) [periplasm] => AMP [cytosol] + H+ [cytosol] + Diphosphate [cytosol] + Tetradecanoyl-CoA (n-C14:0CoA) [cytosol]
   Genes: WP_068951587.1 or WP_068959314.1

74. Fatty-acid-CoA thioesterase (tetradecanoate) (FACOAE140), EC 3.1.2.2
   H2O + Tetradecanoyl-CoA (n-C14:0CoA) => CoA + H+ + Tetradecanoate (n-C14:0)  (cytosol)
   Genes: WP_068954848.1 or WP_068955273.1

75. Fatty-acid-CoA ligase (tetradecenoate transport via vectoral Co-A coupling) (FACOAL141t2pp)
   ATP [cytosol] + CoA [cytosol] + H+ [periplasm] + Tetradecenoate (n-C14:1) [periplasm] => AMP [cytosol] + H+ [cytosol] + Diphosphate [cytosol] + Tetradecenoyl-CoA (n-C14:1CoA) [cytosol]
   Genes: WP_068951587.1

76. Fatty-acid-CoA thioesterase (tetradecenoate) (FACOAE141)
   H2O + Tetradecenoyl-CoA (n-C14:1CoA) => CoA + H+ + Tetradecenoate (n-C14:1)  (cytosol)
   Genes: WP_068955273.1

77. Fatty-acid-CoA ligase (hexadecanoate transport via vectoral Co-A coupling) (FACOAL160t2pp)
   ATP [cytosol] + CoA [cytosol] + H+ [periplasm] + Hexadecanoate (n-C16:0) [periplasm] => AMP [cytosol] + H+ [cytosol] + Palmitoyl-CoA (n-C16:0CoA) [cytosol] + Diphosphate [cytosol]
   Genes: WP_068951587.1 or WP_068959314.1

78. Fatty-acid-CoA thioesterase (hexadecanoate) (FACOAE160), EC 3.1.2.22
   H2O + Palmitoyl-CoA (n-C16:0CoA) => CoA + H+ + Hexadecanoate (n-C16:0)  (cytosol)
   Genes: WP_068954848.1 or WP_068955273.1

79. Fatty-acid-CoA ligase (hexadecenoate transport via vectoral Co-A coupling) (FACOAL161t2pp)
   ATP [cytosol] + CoA [cytosol] + H+ [periplasm] + Hexadecenoate (n-C16:1) [periplasm] => AMP [cytosol] + H+ [cytosol] + Hexadecenoyl-CoA (n-C16:1CoA) [cytosol] + Diphosphate [cytosol]
   Genes: WP_068951587.1

80. Fatty-acid-CoA thioesterase (hexadecenoate) (FACOAE161)
   H2O + Hexadecenoyl-CoA (n-C16:1CoA) => CoA + H+ + Hexadecenoate (n-C16:1)  (cytosol)
   Genes: WP_068954848.1 or WP_068955273.1

81. Fatty-acid-CoA ligase (octadecanoate transport via vectoral Co-A coupling) (FACOAL180t2pp)
   ATP [cytosol] + CoA [cytosol] + H+ [periplasm] + Octadecanoate (n-C18:0) [periplasm] => AMP [cytosol] + H+ [cytosol] + Diphosphate [cytosol] + Stearoyl-CoA (n-C18:0CoA) [cytosol]
   Genes: WP_068951587.1

82. Fatty-acid-CoA thioesterase (octadecanoate) (FACOAE180), EC 3.1.2.2
   H2O + Stearoyl-CoA (n-C18:0CoA) => CoA + H+ + Octadecanoate (n-C18:0)  (cytosol)
   Genes: WP_068955273.1

83. Fatty-acid-CoA ligase (octadecenoate transport via vectoral Co-A coupling) (FACOAL181t2pp)
   ATP [cytosol] + CoA [cytosol] + H+ [periplasm] + Octadecenoate (n-C18:1) [periplasm] => AMP [cytosol] + H+ [cytosol] + Octadecenoyl-CoA (n-C18:1CoA) [cytosol] + Diphosphate [cytosol]
   Genes: WP_068951587.1

84. Fatty-acid-CoA thioesterase (octadecenoate) (FACOAE181)
   H2O + Octadecenoyl-CoA (n-C18:1CoA) => CoA + H+ + Octadecenoate (n-C18:1)  (cytosol)
   Genes: WP_068955273.1

85. Fatty-acid-CoA ligase (hexanoate transport via vectoral Co-A coupling) (FACOAL60t2pp)
   ATP [cytosol] + CoA [cytosol] + H+ [periplasm] + Hexanoate (n-C6:0) [periplasm] => AMP [cytosol] + H+ [cytosol] + Hexanoyl-CoA (n-C6:0CoA) [cytosol] + Diphosphate [cytosol]
   Genes: WP_068951587.1 or WP_068959314.1

86. Fatty-acid-CoA thioesterase (hexanoate) (FACOAE60)
   H2O + Hexanoyl-CoA (n-C6:0CoA) => CoA + H+ + Hexanoate (n-C6:0)  (cytosol)
   Genes: WP_068955273.1

87. Fatty-acid-CoA ligase (octanoate transport via vectoral Co-A coupling) (FACOAL80t2pp)
   ATP [cytosol] + CoA [cytosol] + H+ [periplasm] + Octanoate (n-C8:0) [periplasm] => AMP [cytosol] + H+ [cytosol] + Octanoyl-CoA (n-C8:0CoA) [cytosol] + Diphosphate [cytosol]
   Genes: WP_068951587.1 or WP_068959314.1

88. Fatty-acid-CoA thioesterase (octanoate) (FACOAE80)
   H2O + Octanoyl-CoA (n-C8:0CoA) => CoA + H+ + Octanoate (n-C8:0)  (cytosol)
   Genes: WP_068955273.1

89. Glucosamine-1-phosphate N-acetyltransferase (G1PACT), EC 2.3.1.157
   Acetyl-CoA + D-Glucosamine 1-phosphate => N-Acetyl-D-glucosamine 1-phosphate + CoA + H+  (cytosol)
   Genes: WP_068955584.1

90. UDP-N-acetylglucosamine diphosphorylase (UAGDP), EC 2.7.7.23
   N-Acetyl-D-glucosamine 1-phosphate + H+ + UTP => Diphosphate + UDP-N-acetyl-D-glucosamine  (cytosol)
   Genes: WP_068955584.1

91. UDP-N-acetylglucosamine 1-carboxyvinyltransferase (UAGCVT), EC 2.5.1.7
   Phosphoenolpyruvate + UDP-N-acetyl-D-glucosamine => Phosphate + UDP-N-acetyl-3-O-(1-carboxyvinyl)-D-glucosamine  (cytosol)
   Genes: WP_068951330.1

92. UDP-N-acetylenolpyruvoylglucosamine reductase (UAPGR), EC 1.3.1.98
   H+ + NADPH + UDP-N-acetyl-3-O-(1-carboxyvinyl)-D-glucosamine => NADP+ + UDP-N-acetylmuramate  (cytosol)
   Genes: WP_068957038.1

93. UDP-N-acetylmuramoyl-L-alanine synthetase (UAMAS), EC 6.3.2.8
   L-Alanine + ATP + UDP-N-acetylmuramate => ADP + H+ + Phosphate + UDP-N-acetylmuramoyl-L-alanine  (cytosol)
   Genes: WP_068957040.1

94. UDP-N-acetylmuramoyl-L-alanyl-D-glutamate synthetase (UAMAGS), EC 6.3.2.9
   ATP + D-Glutamate + UDP-N-acetylmuramoyl-L-alanine => ADP + H+ + Phosphate + UDP-N-acetylmuramoyl-L-alanyl-D-glutamate  (cytosol)
   Genes: WP_068957046.1

95. UDP-N-acetylmuramoyl-L-alanyl-D-glutamyl-meso-2,6-diaminopimelate synthetase (UAAGDS), EC 6.3.2.13
   Meso-2,6-Diaminoheptanedioate + ATP + UDP-N-acetylmuramoyl-L-alanyl-D-glutamate => ADP + H+ + Phosphate + UDP-N-acetylmuramoyl-L-alanyl-D-gamma-glutamyl-meso-2,6-diaminopimelate  (cytosol)
   Genes: WP_068957052.1

96. UTP-glucose-1-phosphate uridylyltransferase (irreversible) (GALUi), EC 2.7.7.9
   D-Glucose 1-phosphate + H+ + UTP => Diphosphate + UDPglucose  (cytosol)
   Genes: WP_068954372.1

97. UDPglucose 6-dehydrogenase (UDPGD), EC 1.1.1.22
   H2O + 2 NAD+ + UDPglucose => 3 H+ + 2 NADH + UDP-D-glucuronate  (cytosol)
   Genes: WP_068952613.1 or WP_099050958.1

98. Glutamine-fructose-6-phosphate transaminase (GF6PTA), EC 2.6.1.16
   D-Fructose 6-phosphate + L-Glutamine => D-Glucosamine 6-phosphate + L-Glutamate  (cytosol)
   Genes: WP_068952375.1 or WP_068954225.1 or WP_068955585.1

99. Phosphoglucosamine mutase (PGAMT), EC 5.4.2.10
   D-Glucosamine 1-phosphate <=> D-Glucosamine 6-phosphate  (cytosol)
   Genes: WP_068952069.1 or WP_068954445.1

100. Glutamate racemase (GLUR), EC 5.1.1.3
   D-Glutamate <=> L-Glutamate  (cytosol)
   Genes: WP_068958617.1

101. Murein D,D-carboxypeptidase (murein5px4p) (periplasm) (MDDCP1ex), EC 3.4.16.4
   H2O + Two disacharide linked murein units, pentapeptide crosslinked tetrapeptide (A2pm->D-ala) (middle of chain) => D-Alanine + Two disacharide linked murein units, tetrapeptide corsslinked tetrapeptide (A2pm->D-ala) (middle of chain)  (extracellular space)
   Genes: WP_068953622.1

102. Murein D,D-carboxypeptidase (murein5px4px4p) (periplasm) (MDDCP2ex), EC 3.4.16.4
   H2O + Three disacharide linked murein units (pentapeptide crosslinked tetrapeptide (A2pm->D-ala) tetrapeptide corsslinked tetrapeptide (A2pm->D-ala)) (middle of chain) => D-Alanine + Three disacharide linked murein units (tetrapeptide crosslinked tetrapeptide (A2pm->D-ala) & tetrapeptide corsslinked tetrapeptide (A2pm->D-ala)) (middle of chain)  (extracellular space)
   Genes: WP_068953622.1

103. Murein D,D-carboxypeptidase (murein5p5p) (periplasm) (MDDCP3ex), EC 3.4.16.4
   H2O + Two linked disacharide pentapeptide murein units (uncrosslinked, middle of chain) => D-Alanine + Two linked disacharide pentapeptide and tetrapeptide murein units (uncrosslinked, middle of chain)  (extracellular space)
   Genes: WP_068953622.1

104. Murein D,D-carboxypeptidase (murein5p4p) (periplasm) (MDDCP4ex), EC 3.4.16.4
   H2O + Two linked disacharide pentapeptide and tetrapeptide murein units (uncrosslinked, middle of chain) => D-Alanine + Two linked disacharide tetrapeptide murein units (uncrosslinked, middle of chain)  (extracellular space)
   Genes: WP_068953622.1

105. Murein D,D-carboxypeptidase (murein5p3p) (periplasm) (MDDCP5ex), EC 3.4.16.4
   H2O + Two linked disacharide pentapeptide and tripeptide murein units (uncrosslinked, middle of chain) => D-Alanine + Two linked disacharide tetrapeptide and tripeptide murein units (uncrosslinked, middle of chain)  (extracellular space)
   Genes: WP_068953622.1

106. Myo-inositol 1-phosphatase (MI1PP), EC 3.1.3.25
   H2O + 1D-myo-Inositol 1-phosphate => Myo-Inositol + Phosphate  (cytosol)
   Genes: WP_068954357.1 or WP_068954399.1 or WP_068957710.1 or WP_083198263.1 or WP_099050725.1

107. Undecaprenyl-diphosphatase (UDCPDP)
   H2O + Undecaprenyl diphosphate => H+ + Phosphate + Undecaprenyl phosphate  (cytosol)
   Genes: WP_068951890.1

108. GDP-mannose phyrophosphatase (GDPMNP), EC 3.6.1.21
   GDP-D-mannose + H2O => GMP + 2 H+ + D-Mannose 1-phosphate  (cytosol)
   Genes: WP_068953220.1

109. Mannose-1-phosphate guanylyltransferase (GDP) (MAN1PT2), EC 2.7.7.22
   GDP + H+ + D-Mannose 1-phosphate => GDP-D-mannose + Phosphate  (cytosol)
   Genes: WP_068955433.1 or WP_068955960.1